# Arginine biosynthesis - Marinomonas primoryensis
KEGG pathway mpri00220
Organism: Marinomonas primoryensis (Prokaryotes > Bacteria > other Gammaproteobacteria > Marinomonas)
Genes are placed on KEGG's reference pathway by orthology. The organism may not use every step.
Class: Metabolism > Amino acid metabolism

## Arginine biosynthesis, ornithine => arginine (module M00844, complete in this genome)
1) Carbamoyl phosphate + L-Ornithine => L-Citrulline. Carbamoyl phosphate + L-Ornithine <=> Orthophosphate + L-Citrulline (R01398, EC 2.1.3.3). Catalysed by ornithine carbamoyltransferase: MP3633_0925, MP3633_1087.
2) L-Citrulline + L-Aspartate => N-(L-Arginino)succinate. ATP + L-Citrulline + L-Aspartate <=> AMP + Diphosphate + N-(L-Arginino)succinate (R01954, EC 6.3.4.5). Catalysed by argininosuccinate synthase: argG (MP3633_2514).
3) N-(L-Arginino)succinate => L-Arginine + Fumarate. N-(L-Arginino)succinate <=> Fumarate + L-Arginine (R01086, EC 4.3.2.1). Catalysed by argininosuccinate lyase: argH (MP3633_2956).

## Arginine biosynthesis, glutamate => acetylcitrulline => arginine (module M00845, partly present)
1) L-Glutamate => N-Acetyl-L-glutamate. Acetyl-CoA + L-Glutamate <=> CoA + N-Acetyl-L-glutamate (R00259, EC 2.3.1.1). Catalysed by glutamate N-acetyltransferase / amino-acid N-acetyltransferase: MP3633_1572; amino-acid N-acetyltransferase: argA (MP3633_2912).
2) N-Acetyl-L-glutamate => N-Acetyl-L-glutamate 5-phosphate. ATP + N-Acetyl-L-glutamate <=> ADP + N-Acetyl-L-glutamate 5-phosphate (R02649, EC 2.7.2.8). Catalysed by acetylglutamate kinase: argB (MP3633_3402).
3) N-Acetyl-L-glutamate 5-phosphate => N-Acetyl-L-glutamate 5-semialdehyde. N-Acetyl-L-glutamate 5-semialdehyde + Orthophosphate + NADP+ <=> N-Acetyl-L-glutamate 5-phosphate + NADPH + H+ (R03443, EC 1.2.1.38). Catalysed by N-acetyl-gamma-glutamyl-phosphate reductase: argC (MP3633_2560).
4) N-Acetyl-L-glutamate 5-semialdehyde => N-Acetylornithine. Reaction R02283. No gene is listed for this step.
5) N-Acetylornithine + Carbamoyl phosphate => N-Acetyl-L-citrulline. Reaction R07245. No gene is listed for this step.
6) N-Acetyl-L-citrulline => L-Citrulline. N-Acetyl-L-citrulline + H2O <=> Acetate + L-Citrulline (R09107, EC 3.5.1.16). Catalysed by acetylornithine deacetylase: argE (MP3633_2911).
7) L-Citrulline + L-Aspartate => N-(L-Arginino)succinate. Reaction R01954 (argG), as in step 2 of module M00844.
8) N-(L-Arginino)succinate => L-Arginine + Fumarate. Reaction R01086 (argH), as in step 3 of module M00844.

## Ornithine biosynthesis, glutamate => ornithine (module M00028, partly present)
1) L-Glutamate => N-Acetyl-L-glutamate. Reaction R00259 (MP3633_1572, argA), as in step 1 of module M00845.
2) N-Acetyl-L-glutamate => N-Acetyl-L-glutamate 5-phosphate. Reaction R02649 (argB), as in step 2 of module M00845.
3) N-Acetyl-L-glutamate 5-phosphate => N-Acetyl-L-glutamate 5-semialdehyde. Reaction R03443 (argC), as in step 3 of module M00845.
4) N-Acetyl-L-glutamate 5-semialdehyde => N-Acetylornithine. Reaction R02283. No gene is listed for this step.
5) N-Acetylornithine => L-Ornithine. N-Acetylornithine + H2O <=> Acetate + L-Ornithine (R00669, EC 3.5.1.16). Catalysed by acetylornithine deacetylase: argE. Alternatively: N-Acetylornithine + L-Glutamate <=> L-Ornithine + N-Acetyl-L-glutamate (R02282, EC 2.3.1.35). Catalysed by glutamate N-acetyltransferase / amino-acid N-acetyltransferase: MP3633_1572.

## Ornithine-ammonia cycle (module M00978, partly present)
1) Ammonia => L-Glutamine. ATP + L-Glutamate + Ammonia <=> ADP + Orthophosphate + L-Glutamine (R00253, EC 6.3.1.2). Catalysed by glutamine synthetase: MP3633_3297, MP3633_0010, MP3633_0014.
2) L-Glutamine => Carbamoyl phosphate. 2 ATP + L-Glutamine + HCO3- + H2O <=> 2 ADP + Orthophosphate + L-Glutamate + Carbamoyl phosphate (R00575, EC 6.3.5.5). Catalysed by carbamoyl-phosphate synthase large subunit: carB (MP3633_0369); carbamoyl-phosphate synthase small subunit: carA (MP3633_0368).
3) Carbamoyl phosphate => L-Citrulline. Reaction R01398 (MP3633_0925, MP3633_1087), as in step 1 of module M00844.
4) L-Citrulline => N-(L-Arginino)succinate. Reaction R01954 (argG), as in step 2 of module M00844.
5) N-(L-Arginino)succinate => L-Arginine. Reaction R01086 (argH), as in step 3 of module M00844.
6) L-Arginine => CO2 + Ammonia. Reaction R13308. No gene is listed for this step.

## Further reactions
L-Glutamate <=> Ammonia. L-Glutamate + NAD+ + H2O <=> 2-Oxoglutarate + Ammonia + NADH + H+ (R00243, EC 1.4.1.2). Catalysed by glutamate dehydrogenase: MP3633_2904.
Ammonia <=> Carbamoyl phosphate. ATP + Ammonia + HCO3- <=> ADP + Carbamoyl phosphate + H2O (R00150, EC 2.7.2.2). Catalysed by carbamate kinase: MP3633_1088.
L-Arginine <=> L-Citrulline. L-Arginine + H2O <=> L-Citrulline + Ammonia (R00552, EC 3.5.3.6). Catalysed by arginine deiminase: MP3633_1086.
L-Glutamine => Ammonia. L-Glutamine + H2O <=> L-Glutamate + Ammonia (R00256, EC 3.5.1.2, 6.3.5.5). Catalysed by glutaminase: MP3633_3095; carbamoyl-phosphate synthase large subunit: carB; carbamoyl-phosphate synthase small subunit: carA.
Urea => Ammonia + HCO3-. Urea + 2 H2O <=> HCO3- + 2 Ammonia (R13420, EC 3.5.1.5). Catalysed by urease subunit alpha: ureC (MP3633_0659); urease subunit beta: ureB (MP3633_0658); urease subunit gamma: ureA (MP3633_0657).
2-Oxoglutarate => L-Glutamate. L-Alanine + 2-Oxoglutarate <=> Pyruvate + L-Glutamate (R00258, EC 2.6.1.2). Catalysed by alanine-synthesizing transaminase: MP3633_2046.
2-Oxoglutarate => L-Glutamate. L-Aspartate + 2-Oxoglutarate <=> Oxaloacetate + L-Glutamate (R00355, EC 2.6.1.1). Catalysed by aspartate aminotransferase: MP3633_3455, MP3633_3781, MP3633_0783.

## Compounds on the reference map, across all species
CO2; Ammonia; L-Glutamate; 2-Oxoglutarate; L-Aspartate; L-Arginine; L-Glutamine; L-Ornithine; Urea; Fumarate; Carbamoyl phosphate; L-Citrulline; N-Acetylornithine; N-Acetyl-L-glutamate; Urea-1-carboxylate; N-Acetyl-L-glutamate 5-semialdehyde; N-(L-Arginino)succinate; N-Acetyl-L-glutamate 5-phosphate; N-Acetyl-L-citrulline; LysW-L-glutamate; LysW-L-glutamyl 5-phosphate; LysW-L-glutamate 5-semialdehyde; LysW-L-ornithine

## Modules complete in this genome
Arginine biosynthesis, ornithine => arginine (M00844)

## Related pathways
Citrate cycle (TCA cycle); Pyrimidine metabolism; Alanine, aspartate and glutamate metabolism; Arginine and proline metabolism; D-Amino acid metabolism; Nitrogen metabolism
